One subsystem of EMBL GEMs Wenzhouxiangella marina KCTC 42284, a genome-scale metabolic model of Wenzhouxiangella marina KCTC 42284: 20 reactions and 18 genes.
The model file names no subsystems; reactions are grouped by the subsystem or pathway that their identifiers have in BiGG, VMH, KEGG or MetaCyc, so a group may be only a fragment of its pathway.

- Calcium [cytosol] + Sodium [periplasm] <-> Sodium [cytosol] + Calcium [periplasm]. Calcium / sodium antiporter (1:1), encoded by WP_049724690.1 or WP_049726770.1.
- H+ [cytosol] + 2 Chloride [periplasm] -> 2 Chloride [cytosol] + H+ [periplasm]. Chloride transport out via proton antiport (2:1) (periplasm), no gene assigned.
- Co2+ [cytosol] + H+ [periplasm] -> H+ [cytosol] + Co2+ [periplasm]. Cobalt (Co+2) transport out via proton antiport (periplasm), encoded by WP_082169323.1.
- Cu2+ [periplasm] -> Cu2+ [cytosol]. Copper transport in via permease (no H+), no gene assigned.
- ATP [cytosol] + H2O [cytosol] + Fe3+ [periplasm] -> ADP [cytosol] + Fe3+ [cytosol] + H+ [cytosol] + Phosphate [cytosol]. Iron (III) transport via ABC system (periplasm to cytoplasm) (EC 3.6.3.30), encoded by WP_049724478.1 and WP_049726951.1 and WP_082169824.1.
- ATP [cytosol] + H2O [cytosol] + Magnesium [periplasm] -> ADP [cytosol] + H+ [cytosol] + Magnesium [cytosol] + Phosphate [cytosol]. Magnesium (Mg+2) ABC transporter (ubtake, periplasm) (EC 3.6.3.2), encoded by WP_049725039.1 or WP_049725476.1.
- Sodium [cytosol] + H+ [periplasm] -> H+ [cytosol] + Sodium [periplasm]. Sodium transport out via proton antiport (cytoplasm to periplasm), encoded by WP_049724513.1 or WP_049725938.1.
- Ammonium [periplasm] <-> Ammonium [cytosol]. Ammonia reversible transport (periplasm), spontaneous (no gene).
- Nickel [cytosol] + H+ [periplasm] -> H+ [cytosol] + Nickel [periplasm]. Nickle (Ni+2) transport out via proton antiport (periplasm), encoded by WP_082169323.1.
- Nitrite [cytosol] + Nitrate [periplasm] -> Nitrate [cytosol] + Nitrite [periplasm]. Nitrate transport in via nitrite antiport (periplasm), no gene assigned.
- Nitric oxide [periplasm] <-> Nitric oxide [cytosol]. NO transport (diffusion), spontaneous (no gene).
- ATP [cytosol] + H2O [cytosol] + Phosphate [periplasm] -> ADP [cytosol] + H+ [cytosol] + 2 Phosphate [cytosol]. Phosphate transport via ABC system (uptake, periplasm) (EC 3.6.3.27), encoded by WP_049725802.1 and WP_049725803.1 and WP_082169618.1 and WP_082169620.1.
- H+ [periplasm] + Sulfate [periplasm] -> H+ [cytosol] + Sulfate [cytosol]. Sulfate transport in via proton symport (periplasm to cytoplasm), no gene assigned.
- Zinc [cytosol] + H+ [periplasm] -> H+ [cytosol] + Zinc [periplasm]. Zinc (Zn+2) transport out via proton antiport (periplasm), encoded by WP_082169323.1.
- Cadmium [cytosol] + H+ [periplasm] -> H+ [cytosol] + Cadmium [periplasm]. Cadmium (Cd+2) transport out via proton antiport (periplasm), encoded by WP_082169323.1.
- Cadmium [periplasm] -> Cadmium [cytosol]. Cadmium (+2) transport in via permease (no H+), no gene assigned.
- H+ [periplasm] + Potassium [periplasm] -> H+ [cytosol] + Potassium [cytosol]. Potassium transport in via proton symport (periplasm), encoded by WP_049724152.1 or WP_049724395.1 or (WP_049724395.1 and WP_049724396.1).
- Potassium [cytosol] + H+ [periplasm] -> H+ [cytosol] + Potassium [periplasm]. Potassium transport out via proton antiport (periplasm), encoded by WP_049724514.1.
- Mn2+ [cytosol] + H+ [periplasm] -> H+ [cytosol] + Mn2+ [periplasm]. Manganese (Mn+2) transport out via proton antiport (periplasm), encoded by WP_082169323.1.
- Mn2+ [periplasm] -> Mn2+ [cytosol]. Manganese transport in via permease (no H+), no gene assigned.

Subsystem: Inorganic Ion Transport and Metabolism